XMP biosynthesis via de novo pathway in Maritalea mobilis

Class: Purine metabolism. Proteins placed by automatic annotation (unreviewed entries).

Sub-pathway: XMP from IMP
Step 1 of 1: IMP dehydrogenase (EC 1.1.1.205). Genes: guaB (ATL17_1701, A0A4V6PX35)
  IMP + NAD(+) + H2O = XMP + NADH + H(+) [RHEA:11708]
